Organism: Ferrimonas balearica DSM 9799. Proteins placed by automatic annotation (unreviewed entries).

Sub-pathway: L-tryptophan from chorismate
Step 1 of 5: anthranilate synthase (EC 4.1.3.27). Genes: Fbal_2536 (E1SPC1)
  chorismate + L-glutamine = anthranilate + pyruvate + L-glutamate + H(+) [RHEA:21732]
Step 2 of 5: anthranilate phosphoribosyltransferase (EC 2.4.2.18). Genes: trpD (Fbal_2538, E1SPC3)
  N-(5-phospho-beta-D-ribosyl)anthranilate + diphosphate = 5-phospho-alpha-D-ribose 1-diphosphate + anthranilate [RHEA:11768]
Step 4 of 5: indole-3-glycerol-phosphate synthase (EC 4.1.1.48); phosphoribosylanthranilate isomerase (EC 5.3.1.24). Genes: trpF (Fbal_2539, E1SPC4)
  1-(2-carboxyphenylamino)-1-deoxy-D-ribulose 5-phosphate + H(+) = (1S,2R)-1-C-(indol-3-yl)glycerol 3-phosphate + CO2 + H2O [RHEA:23476]
  N-(5-phospho-beta-D-ribosyl)anthranilate = 1-(2-carboxyphenylamino)-1-deoxy-D-ribulose 5-phosphate [RHEA:21540]
Step 5 of 5: tryptophan synthase (EC 4.2.1.20). Genes: trpB (Fbal_2540, E1SPC5), trpA (Fbal_2541, E1SPC6)
  (1S,2R)-1-C-(indol-3-yl)glycerol 3-phosphate + L-serine = D-glyceraldehyde 3-phosphate + L-tryptophan + H2O [RHEA:10532]

Pathway: L-tryptophan biosynthesis (amino-acid biosynthesis) in Ferrimonas balearica DSM 9799.
